D-ribose degradation in Mesorhizobium temperatum

Class: Carbohydrate metabolism. Proteins placed by automatic annotation (unreviewed entries).

Sub-pathway: D-ribose 5-phosphate from beta-D-ribopyranose
Step 2 of 2: ribokinase (EC 2.7.1.15). Genes: rbsK (CIT26_34975, A0A271L8I8), rbsK (CIT26_29565, A0A271LEI1), rbsK (CIT26_14385, A0A271LLU8), rbsK (CIT26_09640, A0A271LPS5)
  D-ribose + ATP = D-ribose 5-phosphate + ADP + H(+) [RHEA:13697]
